# Multi-process regulation > SnRK1-kinase regulatory system > SnRK1 protein kinase complex > catalytic subunit alpha

Organism: Setaria italica
Source: MapMan bin assignment (PLAZA 5.0)

Genes assigned to this bin (3):
- Seita.3G168800
- Seita.9G442000
- Seita.5G305000

Identifier: 27.3.1.1
Parent bin: Multi-process regulation > SnRK1-kinase regulatory system > SnRK1 protein kinase complex
